Fatty acid biosynthesis in Tropilaelaps mercedesae

Class: Lipid metabolism. Proteins placed by automatic annotation (unreviewed entries).

Member: 3-hydroxyacyl-[acyl-carrier-protein] dehydratase (EC 4.2.1.59); 3-oxoacyl-[acyl-carrier-protein] reductase (EC 1.1.1.100); beta-ketoacyl-[acyl-carrier-protein] synthase I (EC 2.3.1.41); enoyl-[acyl-carrier-protein] reductase (NADPH, Re-specific) (EC 1.3.1.39); enoyl-[acyl-carrier-protein] reductase (EC 1.3.1.104); oleoyl-[acyl-carrier-protein] hydrolase (EC 3.1.2.14); [acyl-carrier-protein] S-acetyltransferase (EC 2.3.1.38). Genes: BIW11_14237 (A0A1V9WYT9)
  a (3R)-hydroxyacyl-[ACP] = a (2E)-enoyl-[ACP] + H2O [RHEA:13097]
  (3R)-hydroxydecanoyl-[ACP] = (2E)-decenoyl-[ACP] + H2O [RHEA:41860]
  a (3R)-hydroxyacyl-[ACP] + NADP(+) = a 3-oxoacyl-[ACP] + NADPH + H(+) [RHEA:17397]
  a fatty acyl-[ACP] + malonyl-[ACP] + H(+) = a 3-oxoacyl-[ACP] + holo-[ACP] + CO2 [RHEA:22836]
  hexanoyl-[ACP] + malonyl-[ACP] + H(+) = 3-oxooctanoyl-[ACP] + holo-[ACP] + CO2 [RHEA:41836]
  decanoyl-[ACP] + malonyl-[ACP] + H(+) = 3-oxododecanoyl-[ACP] + holo-[ACP] + CO2 [RHEA:41868]
  dodecanoyl-[ACP] + malonyl-[ACP] + H(+) = 3-oxotetradecanoyl-[ACP] + holo-[ACP] + CO2 [RHEA:41884]
  octanoyl-[ACP] + malonyl-[ACP] + H(+) = 3-oxodecanoyl-[ACP] + holo-[ACP] + CO2 [RHEA:41852]
  tetradecanoyl-[ACP] + malonyl-[ACP] + H(+) = 3-oxohexadecanoyl-[ACP] + holo-[ACP] + CO2 [RHEA:41900]
  butanoyl-[ACP] + malonyl-[ACP] + H(+) = 3-oxohexanoyl-[ACP] + holo-[ACP] + CO2 [RHEA:41820]
  a 2,3-saturated acyl-[ACP] + NADP(+) = a (2E)-enoyl-[ACP] + NADPH + H(+) [RHEA:22564]
  (3R)-hydroxyhexadecanoyl-[ACP] = (2E)-hexadecenoyl-[ACP] + H2O [RHEA:41908]
  3-oxohexanoyl-[ACP] + NADPH + H(+) = (3R)-hydroxyhexanoyl-[ACP] + NADP(+) [RHEA:41824]
  hexadecanoyl-[ACP] + malonyl-[ACP] + H(+) = 3-oxooctadecanoyl-[ACP] + holo-[ACP] + CO2 [RHEA:41916]
  (3R)-hydroxytetradecanoyl-[ACP] = (2E)-tetradecenoyl-[ACP] + H2O [RHEA:41892]
  3-oxohexadecanoyl-[ACP] + NADPH + H(+) = (3R)-hydroxyhexadecanoyl-[ACP] + NADP(+) [RHEA:41904]
  (3R)-hydroxyoctanoyl-[ACP] = (2E)-octenoyl-[ACP] + H2O [RHEA:41844]
  (2E)-butenoyl-[ACP] + NADPH + H(+) = butanoyl-[ACP] + NADP(+) [RHEA:41812]
  3-oxooctanoyl-[ACP] + NADPH + H(+) = (3R)-hydroxyoctanoyl-[ACP] + NADP(+) [RHEA:41840]
  (3R)-hydroxydodecanoyl-[ACP] = (2E)-dodecenoyl-[ACP] + H2O [RHEA:41876]
  3-oxobutanoyl-[ACP] + NADPH + H(+) = (3R)-hydroxybutanoyl-[ACP] + NADP(+) [RHEA:41804]
  (3R)-hydroxyhexanoyl-[ACP] = (2E)-hexenoyl-[ACP] + H2O [RHEA:41828]
  3-oxodecanoyl-[ACP] + NADPH + H(+) = (3R)-hydroxydecanoyl-[ACP] + NADP(+) [RHEA:41856]
  (3R)-hydroxybutanoyl-[ACP] = (2E)-butenoyl-[ACP] + H2O [RHEA:41808]
  hexadecanoyl-[ACP] + H2O = hexadecanoate + holo-[ACP] + H(+) [RHEA:41932]
  (2E)-hexenoyl-[ACP] + NADPH + H(+) = hexanoyl-[ACP] + NADP(+) [RHEA:41832]
  (2E)-hexadecenoyl-[ACP] + NADPH + H(+) = hexadecanoyl-[ACP] + NADP(+) [RHEA:41912]
  tetradecanoyl-[ACP] + H2O = tetradecanoate + holo-[ACP] + H(+) [RHEA:30123]
  holo-[ACP] + acetyl-CoA = acetyl-[ACP] + CoA [RHEA:41788]
  (2E)-octadecenoyl-[ACP] + NADPH + H(+) = octadecanoyl-[ACP] + NADP(+) [RHEA:41928]
  3-oxododecanoyl-[ACP] + NADPH + H(+) = (3R)-hydroxydodecanoyl-[ACP] + NADP(+) [RHEA:41872]
  (2E)-decenoyl-[ACP] + NADPH + H(+) = decanoyl-[ACP] + NADP(+) [RHEA:41864]
  (2E)-dodecenoyl-[ACP] + NADPH + H(+) = dodecanoyl-[ACP] + NADP(+) [RHEA:41880]
  acetyl-[ACP] + malonyl-[ACP] + H(+) = 3-oxobutanoyl-[ACP] + holo-[ACP] + CO2 [RHEA:41800]
  3-oxotetradecanoyl-[ACP] + NADPH + H(+) = (3R)-hydroxytetradecanoyl-[ACP] + NADP(+) [RHEA:41888]
  3-oxooctadecanoyl-[ACP] + NADPH + H(+) = (3R)-hydroxyoctadecanoyl-[ACP] + NADP(+) [RHEA:41920]
  (2E)-tetradecenoyl-[ACP] + NADPH + H(+) = tetradecanoyl-[ACP] + NADP(+) [RHEA:41896]
  (2E)-octenoyl-[ACP] + NADPH + H(+) = octanoyl-[ACP] + NADP(+) [RHEA:41848]
  (3R)-hydroxyoctadecanoyl-[ACP] = (2E)-octadecenoyl-[ACP] + H2O [RHEA:41924]
Member: 3-hydroxyacyl-[acyl-carrier-protein] dehydratase (EC 4.2.1.59); 3-oxoacyl-[acyl-carrier-protein] reductase (EC 1.1.1.100); beta-ketoacyl-[acyl-carrier-protein] synthase I (EC 2.3.1.41); enoyl-[acyl-carrier-protein] reductase (NADPH, Re-specific) (EC 1.3.1.39); enoyl-[acyl-carrier-protein] reductase (EC 1.3.1.104); [acyl-carrier-protein] S-acetyltransferase (EC 2.3.1.38); oleoyl-[acyl-carrier-protein] hydrolase (EC 3.1.2.14). Genes: BIW11_13832 (A0A1V9X0F8)
  a (3R)-hydroxyacyl-[ACP] = a (2E)-enoyl-[ACP] + H2O [RHEA:13097]
  (3R)-hydroxydecanoyl-[ACP] = (2E)-decenoyl-[ACP] + H2O [RHEA:41860]
  a (3R)-hydroxyacyl-[ACP] + NADP(+) = a 3-oxoacyl-[ACP] + NADPH + H(+) [RHEA:17397]
  a fatty acyl-[ACP] + malonyl-[ACP] + H(+) = a 3-oxoacyl-[ACP] + holo-[ACP] + CO2 [RHEA:22836]
  tetradecanoyl-[ACP] + malonyl-[ACP] + H(+) = 3-oxohexadecanoyl-[ACP] + holo-[ACP] + CO2 [RHEA:41900]
  decanoyl-[ACP] + malonyl-[ACP] + H(+) = 3-oxododecanoyl-[ACP] + holo-[ACP] + CO2 [RHEA:41868]
  octanoyl-[ACP] + malonyl-[ACP] + H(+) = 3-oxodecanoyl-[ACP] + holo-[ACP] + CO2 [RHEA:41852]
  hexanoyl-[ACP] + malonyl-[ACP] + H(+) = 3-oxooctanoyl-[ACP] + holo-[ACP] + CO2 [RHEA:41836]
  dodecanoyl-[ACP] + malonyl-[ACP] + H(+) = 3-oxotetradecanoyl-[ACP] + holo-[ACP] + CO2 [RHEA:41884]
  butanoyl-[ACP] + malonyl-[ACP] + H(+) = 3-oxohexanoyl-[ACP] + holo-[ACP] + CO2 [RHEA:41820]
  a 2,3-saturated acyl-[ACP] + NADP(+) = a (2E)-enoyl-[ACP] + NADPH + H(+) [RHEA:22564]
  (3R)-hydroxyhexadecanoyl-[ACP] = (2E)-hexadecenoyl-[ACP] + H2O [RHEA:41908]
  (3R)-hydroxytetradecanoyl-[ACP] = (2E)-tetradecenoyl-[ACP] + H2O [RHEA:41892]
  3-oxohexanoyl-[ACP] + NADPH + H(+) = (3R)-hydroxyhexanoyl-[ACP] + NADP(+) [RHEA:41824]
  hexadecanoyl-[ACP] + malonyl-[ACP] + H(+) = 3-oxooctadecanoyl-[ACP] + holo-[ACP] + CO2 [RHEA:41916]
  (3R)-hydroxyhexanoyl-[ACP] = (2E)-hexenoyl-[ACP] + H2O [RHEA:41828]
  3-oxodecanoyl-[ACP] + NADPH + H(+) = (3R)-hydroxydecanoyl-[ACP] + NADP(+) [RHEA:41856]
  3-oxooctanoyl-[ACP] + NADPH + H(+) = (3R)-hydroxyoctanoyl-[ACP] + NADP(+) [RHEA:41840]
  (3R)-hydroxybutanoyl-[ACP] = (2E)-butenoyl-[ACP] + H2O [RHEA:41808]
  3-oxobutanoyl-[ACP] + NADPH + H(+) = (3R)-hydroxybutanoyl-[ACP] + NADP(+) [RHEA:41804]
  (3R)-hydroxydodecanoyl-[ACP] = (2E)-dodecenoyl-[ACP] + H2O [RHEA:41876]
  (3R)-hydroxyoctanoyl-[ACP] = (2E)-octenoyl-[ACP] + H2O [RHEA:41844]
  3-oxohexadecanoyl-[ACP] + NADPH + H(+) = (3R)-hydroxyhexadecanoyl-[ACP] + NADP(+) [RHEA:41904]
  (2E)-butenoyl-[ACP] + NADPH + H(+) = butanoyl-[ACP] + NADP(+) [RHEA:41812]
  holo-[ACP] + acetyl-CoA = acetyl-[ACP] + CoA [RHEA:41788]
  3-oxooctadecanoyl-[ACP] + NADPH + H(+) = (3R)-hydroxyoctadecanoyl-[ACP] + NADP(+) [RHEA:41920]
  tetradecanoyl-[ACP] + H2O = tetradecanoate + holo-[ACP] + H(+) [RHEA:30123]
  (2E)-octenoyl-[ACP] + NADPH + H(+) = octanoyl-[ACP] + NADP(+) [RHEA:41848]
  (3R)-hydroxyoctadecanoyl-[ACP] = (2E)-octadecenoyl-[ACP] + H2O [RHEA:41924]
  (2E)-hexenoyl-[ACP] + NADPH + H(+) = hexanoyl-[ACP] + NADP(+) [RHEA:41832]
  (2E)-hexadecenoyl-[ACP] + NADPH + H(+) = hexadecanoyl-[ACP] + NADP(+) [RHEA:41912]
  (2E)-tetradecenoyl-[ACP] + NADPH + H(+) = tetradecanoyl-[ACP] + NADP(+) [RHEA:41896]
  3-oxododecanoyl-[ACP] + NADPH + H(+) = (3R)-hydroxydodecanoyl-[ACP] + NADP(+) [RHEA:41872]
  hexadecanoyl-[ACP] + H2O = hexadecanoate + holo-[ACP] + H(+) [RHEA:41932]
  (2E)-decenoyl-[ACP] + NADPH + H(+) = decanoyl-[ACP] + NADP(+) [RHEA:41864]
  (2E)-dodecenoyl-[ACP] + NADPH + H(+) = dodecanoyl-[ACP] + NADP(+) [RHEA:41880]
  acetyl-[ACP] + malonyl-[ACP] + H(+) = 3-oxobutanoyl-[ACP] + holo-[ACP] + CO2 [RHEA:41800]
  3-oxotetradecanoyl-[ACP] + NADPH + H(+) = (3R)-hydroxytetradecanoyl-[ACP] + NADP(+) [RHEA:41888]
  (2E)-octadecenoyl-[ACP] + NADPH + H(+) = octadecanoyl-[ACP] + NADP(+) [RHEA:41928]
Member: very-long-chain (3R)-3-hydroxyacyl-CoA dehydratase (EC 4.2.1.134). Genes: BIW11_07632 (A0A1V9XT52), BIW11_06658 (A0A1V9XX68)
  a very-long-chain (3R)-3-hydroxyacyl-CoA = a very-long-chain (2E)-enoyl-CoA + H2O [RHEA:45812]
